Organism: Marinobacter santoriniensis NKSG1. Proteins placed by automatic annotation (unreviewed entries).

Other members. Genes: MSNKSG1_06448 (M7CQP6)

Pathway: siroheme biosynthesis (porphyrin-containing compound metabolism) in Marinobacter santoriniensis NKSG1.
